RNA processing > RNA chaperone activities > RNA chaperone (LA/IRP2)
Medicago truncatula, MapMan bin assignment (PLAZA 5.0)

Identifier: 16.7.3
Parent bin: RNA processing > RNA chaperone activities

Genes assigned to this bin (1):
- Medtr1g026890
